1241978.5 (emmamglass/ProbioticsAndWomensHealth): Reactions with no subsystem
Organism: Chryseobacterium bernardetii
108 reactions and 187 genes.
Identifiers like cben:EG339_15215 are KEGG genes, often of other species, which seem to stand in for this genome's matching genes.

reaction | equation | compartment | EC | gene rule | PMID
Cyanoglycoside glucohydrolase | Cyanoglycoside + H2O <=> Cyanohydrin + D-Glucose | cytosol | 3.2.1.21 | cben:EG339_15215 or bis:DXK01_002960 or cben:EG339_22200 or lpk:LACPI_0678 or cben:EG339_20600 or salh:HMF8227_00894 or mfol:DXT68_14260 or cben:EG339_16560 | -
B-Galactosidase | D-Glucose + Galactose => LACT + H2O | cytosol | 3.2.1.108, 3.2.1.23 | alus:STSP2_02529 | -
dTDPglucose 4-epimerase | dTDPglucose <=> dTDP-galactose | cytosol | 5.1.3.2 | mste:MSTE_04607 or magx:XM1_1805 or fpf:DCC35_09890 or rah:Rahaq_1751 or mdn:JT25_008190 or cben:EG339_14705 | -
Pled | 2 GTP <=> 2 PPi + 2 H+ + cdiGMP | cytosol | 2.7.7.65 | mbu:Mbur_1899 or gpi:GPICK_07395 or tai:Taci_0355 or gca:Galf_0122 or din:Selin_2550 or mzi:HWN40_06070 or dalk:DSCA_18480 or cpaf:C6V80_04745 or dap:Dacet_1843 or sob:CSE16_11705 or pdc:CDIF630_00650 or brn:D1F64_13535 or dwd:DSCW_34400 or pgo:FSB84_16470 or acaa:ACAN_0617 or gtl:EP073_00665 or wsu:WS0414 or gur:Gura_1886 or caby:Cabys_1654 or apai:APAC_0499 or ahs:AHALO_0538 or marn:LN42_03890 or sva:SVA_0957 or mmet:MCMEM_0128 | -
Phosphodiesterase (Misleading) | cdiGMP + H2O <=> 5'-Phosphoguanylyl(3'->5')guanosine + H+ | cytosol | 3.1.4.52 | saly:E8E00_16100 or vvu:VV2_0138 or vvy:VVA0648 or vcf:IR04_13480 | -
[enzyme]-S-sulfanylcysteine:tRNA-uridine sulfurtransferase(ATP-hydrolysing) | tRNA uridine + C15812 + ATP <=> tRNA containing s2U + C15811 + PPi + AMP | cytosol | 2.8.1.4 | cben:EG339_05690 | -
Udp-N-Acetyl-D-Galactosamine:D-Glucuronyl-N-Acetyl-1,3-Beta-D-Galactosaminylproteoglycan Beta-1,4-N-Acetylgalactosaminyltransferase | D-Glucuronyl-N-acetyl-1,3-beta-D-galactosaminylproteoglycan + UDP-N-acetyl-D-galactosamine <=> N-Acetyl-beta-D-galactosaminyl-1,4-beta-D-glucuronyl-N-acetyl-1,3- beta-D-galactosaminylproteoglycan + UDP | cytosol | 2.4.1.175 | this:HZT40_01845 or ifl:C1H71_08995 | -
Purine-Nucleoside:Phosphate Ribosyltransferase | Purine + Ribose 1-phosphate => Nebularine + Phosphate | cytosol | 2.4.2.1 | cben:EG339_02230 or cben:EG339_09540 | -
N-Acetylmuramoyl-Ala amidohydrolase | N-Acetylmuramoyl-Ala + H2O <=> N-Acetyl-D-muramoate + L-Alanine | cytosol | 3.5.1.28 | cno:NT01CX_2157 or bsun:A4G13_05035 or bmd:BMD_3062 or lpak:GDS87_03285 or non:NOS3756_29020 or cth:Cthe_0605 or sbx:CA265_17880 or lys:LBYS11_15145 or cben:EG339_00360 or aso:SFBmNL_00249 or lyb:C3943_03875 or bcy:Bcer98_3768 or roc:HF520_02550 or pcr:Pcryo_0212 or cben:EG339_07615 | -
Protein biosynthesis | 0.5 L-Alanine + 0.25 L-Arginine + 0.5 L-Asparagine + 0.5 L-Aspartate + 0.05 L-Cysteine + 0.25 L-Glutamine + 0.5 L-Glutamate + 0.5 Glycine + 0.05 L-Histidine + 0.5 L-Isoleucine + 0.5 L-Leucine + 0.5 L-Lysine + 0.25 L-Methionine + 0.5 L-Phenylalanine + 0.25 L-Proline + 0.5 L-Serine + 0.5 L-Threonine + 0.05 L-Tryptophan + 0.25 L-Tyrosine + 0.5 L-Valine + H2O + 20 ATP => Protein biosynthesis + 20 ADP + 20 Phosphate | cytosol | - | - | -
Biomass Reaction | 0.4 Protein biosynthesis + 0.15 RNA transcription + 0.05 DNA replication + 0.05 Lipid + 0.2 Cofactor Pool + 20 H2O + 20 ATP => Biomass + 20 ADP + 20 Phosphate | cytosol | - | - | -
Cytochrome C Oxidase | 4 Cytochrome c2+ + O2 + 4 H+ <=> 4 Cytochrome c3+ + 2 H2O | cytosol | 1.7.2.1, 1.9.3.1 | bpq:BPC006_I0493 or ncv:NCAV_1585 or hhy:Halhy_4875 or shv:AAT16_05300 or mrb:Mrub_0246 or pnp:IJ22_39460 or slim:SCL_0404 | -
2-Propyn-1-al:NAD+ oxidoreductase | 2-Propyn-1-al + H2O + NAD <=> Propynoate + NADH + 2 H+ | cytosol | 1.2.1.3 | cben:EG339_19210 or cben:EG339_17405 or bme:BMEII0141 or sld:T261_0279 | -
3'(2'),5'-BISPHOSPHATE-NUCLEOTIDASE-RXN | Adenosine 3-5-bisphosphate + H2O => Phosphate + AMP | cytosol | 3.1.3.7 | dal:Dalk_2742 or cben:EG339_03375 or kst:KSMBR1_2007 | -
NADH:(quinone-acceptor) oxidoreductase | Vitamin K + NADH + H+ <=> Reduced Vitamin K + NAD | cytosol | 1.6.5.2 | cben:EG339_18020 or sxi:SXIM_24740 or spsy:AZE41_21320 or cben:EG339_22450 or pcm:AY601_1869 or cben:EG339_16935 or dat:HRM2_16600 or bcz:BCE33L3128 or cvi:CV_0290 or sfk:KY5_6107 | -
Aconitate Hydratase, Glyoxysome | Citrate <=> Isocitrate | cytosol | 4.2.1.3 | cben:EG339_04270 or cben:EG339_04265 | -
Glucose 6-Phosphate Dehydrogenase (G6P-A) | 6-O-phosphonato-alpha-D-glucopyranose + NADP <=> NADPH + H+ + 6-phospho-D-glucono-1-5-lactone | cytosol | 1.1.1.49 | cben:EG339_11275 | -
ATP:N-acetyl-D-glucosamine 1-phosphotransferase | ATP + N-Acetyl-beta-D-glucosamine <=> 2-acetamido-2-deoxy-1-O-phosphonato-alpha-D-glucopyranose + ADP + H+ | cytosol | 2.7.1.162 | lacs:H4075_01895 or metg:HT051_00430 or cben:EG339_07005 | -
ATP:N-acetyl-D-hexosamine 1-phosphotransferase | N-Acetyl-D-hexosamine + ATP <=> 2-acetamido-2-deoxy-1-O-phosphonato-alpha-D-glucopyranose + ADP + H+ | cytosol | 2.7.1.162 | bbrc:B7019_1755 | -
Histidinol dehydrogenase | H2O + 2 NAD + L-Histidinol <=> 2 NADH + 3 H+ + L-Histidine | cytosol | 1.1.1.23 | cben:EG339_17590 | -
UDP-N-acetyl-D-glucosamine:protein-O-beta-N-acetyl-D-glucosaminyl transferase | [Protein]-L-serine + UDP-N-acetylglucosamine <=> [Protein]-3-O-(N-acetyl-D-glucosaminyl)-L-serine + UDP | cytosol | 2.4.1.255 | acy:Anacy_3574 or bpdz:BBN53_08670 or aeh:Mlg_0699 | -
rxn03282 | 5beta-Cholestane-3alpha,7alpha,26-triol + NAD <=> NADH + H+ + 3alpha,7alpha-Dihydroxy-5beta-cholestan-26-al | cytosol | 1.1.1.1 | bpe:BP0777 or cben:EG339_10530 or bans:BAPAT_3413 or btk:BT9727_3273 | -
3alpha,7alpha-Dihydroxy-5beta-cholestan-26-al:NAD+ oxidoreductase | 3alpha,7alpha-Dihydroxy-5beta-cholestan-26-al + H2O + NAD <=> 3alpha,7alpha-Dihydroxy-5beta-cholestanate + NADH + 2 H+ | cytosol | 1.2.1.3 | cben:EG339_19210 or cben:EG339_17405 or bme:BMEII0141 or sld:T261_0279 | -
Monocarboxylic acid amide amidohydrolase | Monocarboxylic acid amide + H2O <=> Carboxylic acid + NH3 | cytosol | 3.5.1.4 | vei:Veis_0353 or lagg:B0E33_10030 | -
O3-Acetyl-L-serine acetate-lyase (adding hydrogen sulfide) | H2S2O3 + O-Acetyl-L-serine + trdrd <=> Acetate + H+ + Sulfite + L-Cysteine + trdox | cytosol | 2.5.1.47, 2.5.1.49 | pfla:Pflav_073950 or cben:EG339_18370 | -
Hydrogen Sulfide Nadp Oxidoreductase | 3 H2O + NADP + H2S <=> NADPH + 5 H+ + Sulfite | cytosol | - | din:Selin_1921 or cben:EG339_18380 or ppb:PPUBIRD1_0911 or cben:EG339_18385 or pamg:BKM19_025035 | -
(FeFe)-hydrogenase | 2 Reducedferredoxin + 2 H+ <=> 2 Oxidizedferredoxin + H2 | cytosol | 1.12.7.2, 1.12.99.- | the:GQS_07470 or emi:Emin_1130 or barc:AOA65_1904 | -
Zeta Carotene Hydrogen Donor Oxygen Oxidoreductase | Neurosporene + H2 => zeta-Carotene | cytosol | - | cben:EG339_20030 | -
rxn41598_c | 40 H2O + 40 ATP + N2 + 12 Reduced-ferredoxins <=> 40 ADP + 40 Phosphate + 2 NH3 + 26 H+ + 3 H2 + 12 Oxidized-ferredoxins | cytosol | 1.18.6.2 | - | -
Melibiose Galactohydrolase (Glc-A) | H2O + Melibiose <=> Galactose + ALPHA-D-GLUCOSE | cytosol | - | cben:EG339_15180 | -
4-O-beta-D-mannopyranosyl-D-glucopyranose:phosphate alpha-D-mannosyltransferase | D-Mannose1-phosphate + ALPHA-D-GLUCOSE => (Glc)1 (Man)1 + Phosphate | cytosol | 2.4.1.281 | esr:ES1_21320 or mgot:MgSA37_03677 | -
Alpha-Amylase, Amy3, Putative / 1,4-Alpha-D-Glucan Glucanohydrolase, Putative | Starch <=> Dextrin | cytosol | 3.2.1.1 | cben:EG339_23345 or cben:EG339_02250 or cben:EG339_12865 or afl:Aflv_2188 or cben:EG339_00650 | -
4-Carboxy-2-oxo-3-hexenedioate delta2,delta4-2-oxo,delta3-isomerase | 4-Carboxy-2-oxo-3-hexenedioate <=> 4-Carboxy-2-hydroxyhexa-2,4-dienedioate | cytosol | 5.3.3.10 | cben:EG339_02140 | -
Methanol Hydrogen Peroxide Oxidoreductase | H2O2 + Methanol => 2 H2O + Formaldehyde | cytosol | 1.11.1.21, 1.11.1.6, 1.11.1.7 | cben:EG339_00635 or cben:EG339_04200 or cben:EG339_17980 or mfz:AOB57_009725 | -
Reduced-Riboflavin:Nad+ Oxidoreductase | NADH + 2 H+ + Riboflavin <=> Reduced riboflavin + NAD | cytosol | 1.5.1.30, 1.5.1.41 | ljf:FI9785_1677 or law:LACWKB8_0276 or lje:BUE77_07800 | -
Fadh2:Nad+ Oxidoreductase | NADH + FAD + H+ <=> NAD + FADH2 | cytosol | 1.5.1.37 | ljf:FI9785_1677 or law:LACWKB8_0276 or lje:BUE77_07800 | -
(5-L-Glutamyl)-Peptide:Se-Methylselenocysteine 5-Glutamyltransferase | Se-Methylselenocysteine + (5-L-Glutamyl)-peptide <=> 5-L-Glutamyl-Se-methylselenocysteine + Peptide | cytosol | 2.3.2.2 | cben:EG339_14280 or roo:G5S37_31785 | -
gamma-glutamyltranspeptidase family protein | Leukotriene C4 + H2O <=> LTD4 + 2-Aminoglutaric acid | cytosol | 2.3.2.2 | cben:EG339_14280 or roo:G5S37_31785 | -
Gamma Glutamyl Beta Aminopropiononitrile Amidohydrolase | 2-Aminoglutaric acid + H+ + L-3-Cyanoalanine => gamma-Glutamyl-3-aminopropiononitrile + H2O + CO2 | cytosol | - | cben:EG339_14280 or roo:G5S37_31785 | -
Dihydrolipoamide Dehydrogenase | Dihydrolipoamide + NAD <=> NADH + H+ + Lipoamide | cytosol | 1.8.1.4 | cben:EG339_21865 or cben:EG339_19505 | -
PYRUVATEDECARB-RXN | Lipoamide + Pyruvate + H+ => S-Acetyldihydrolipoamide + CO2 | cytosol | 1.2.4.1 | cben:EG339_00410 or cben:EG339_16800 | -
3-Methyl-2-Oxobutanoate:Lipoamide Oxidoreductase(Decarboxylating And Acceptor-2-Methylpropanoylating) | H+ + 3-Methyl-2-oxobutanoate + Lipoamide => S-(2-Methylpropionyl)-dihydrolipoamide + CO2 | cytosol | 1.2.4.4 | vbs:EGM51_15505 or vbl:L21SP4_02476 or stq:Spith_2022 or rar:RIA_1891 or cben:EG339_13625 or sta:STHERM_c19760 | -
2-oxoisovalerate dehydrogenase, putative / 3-methyl-2-oxobutanoate dehydrogenase, putative / branched-chain alpha-keto acid dehydrogenase E1 alpha subunit, putative | 2-Oxo-3-methylvalerate + H+ + Lipoamide <=> S-(2-Methylbutanoyl)-dihydrolipoamide + CO2 | cytosol | 1.2.4.4 | vbs:EGM51_15505 or vbl:L21SP4_02476 or stq:Spith_2022 or rar:RIA_1891 or cben:EG339_13625 or sta:STHERM_c19760 | -
N-acyl-L-homoserine-lactone lactonohydrolase | N-Acyl-L-homoserine lactone + H2O <=> N-Acyl-L-homoserine + H+ | cytosol | 3.1.1.81 | bmyc:DJ92_391 or sin:YN1551_2055 or reu:Reut_B4124 | -
4-(phosphonooxy)threonine:NAD oxidoreductase | NAD + 4-(Phosphonooxy)-threonine => NADH + CO2 + 3-Amino-2-oxopropyl phosphate | cytosol | 1.1.1.262 | cben:EG339_03405 | -
xylitol:oxygen oxidoreductase | Xylitol + O2 => Xylose + H2O2 | cytosol | 1.1.3.41 | run:DR864_25645 | -
(S)-2-Acetolactate pyruvate-lyase (carboxylating) | Pyruvate + 2-Hydroxyethyl-ThPP <=> TPP + (2S)-2-hydroxy-2-methyl-3-oxobutanoate | cytosol | 2.2.1.6 | chz:CHSO_1542 or cben:EG339_13440 | -
(S)-2-Aceto-2-hydroxybutanoate pyruvate-lyase (carboxylating) | 2-Oxobutyrate + 2-Hydroxyethyl-ThPP <=> TPP + 2-Aceto-2-hydroxybutanoate | cytosol | 2.2.1.6 | chz:CHSO_1542 or cben:EG339_13440 | -
2-Acetolactate pyruvate-lyase (carboxylating) | Pyruvate + 2-Hydroxyethyl-ThPP <=> TPP + ALCTT | cytosol | 2.2.1.6 | chz:CHSO_1542 or cben:EG339_13440 | -
Fructokinase | ATP + D-Fructose <=> ADP + H+ + D-fructose-6-phosphate | cytosol | 2.7.1.1, 2.7.1.4 | cben:EG339_20060 | -
2-dehydro-L-idonate:NADP+ 5-oxidoreductase | 2-Dehydro-D-galactonate + NADP <=> 2,5-diketo-D-gluconate + NADPH + H+ | cytosol | 1.1.1.274 | cben:EG339_10595 | -
ATP:adenylylsulfate 3'-phosphotransferase | ATP + Adenylylselenate <=> 3'-Phosphoadenylylselenate + ADP + H+ | cytosol | 2.7.1.25 | bsym:CIT39_26695 or rpe:RPE_1761 or fer:FNB15_04195 or xau:Xaut_1400 or dex:HWD60_19045 | -
Os03g0599800 protein | UDP-L-arabinofuranose <=> UDP-L-arabinose | cytosol | 5.4.99.30 | cben:EG339_24330 | -
CrtZ | beta-Carotene + 2 NADH + 2 O2 + 2 H+ => Zeaxanthin + 2 H2O + 2 NAD | cytosol | 1.14.13.129 | cben:EG339_20015 | -
Nicotinate Nucleotide Pyrophosphate Phosphoribosyltransferase Carboxylating | 3 Quinolinate + H+ + 5 PRPP => 13 CO + 6 PPi + 3 Nicotinate ribonucleotide | cytosol | - | cben:EG339_07040 | -
R05617_c | 14 Farnesylfarnesylgeraniol + 37 1-4-Dihydroxy-2-naphthoate <=> 27 CO2 + 14 PPi + 135 H+ + 47 2dmmq7 | cytosol | - | cben:EG339_18855 | -
tRNA containing 5-carboxymethylaminomethyl-2-thiouridine:oxygenoxidoreductase | tRNA containing cnm5s2U + H2O + O2 <=> tRNA containing 5-aminomethyl-2-thiouridine + H2O2 + Glyoxalate | cytosol | 1.5.3.- | cure:CUREO_0940 | -
S-adenosyl-L-methionine:tRNA 5-methylaminomethyl-2-thiouridinemethyltransferase | tRNA containing 5-aminomethyl-2-thiouridine + S-Adenosyl-L-methionine <=> tRNA containing 5-methylaminomethyl-2-thiouridylate + S-Adenosyl-homocysteine + H+ | cytosol | 2.1.1.61 | cure:CUREO_0940 | -
1.3.1.10-RXN | Acyl-[acyl-carrier protein] + NADP <=> trans-2,3-Dehydroacyl-[acyl-carrier protein] + NADPH + H+ | cytosol | 1.3.1.10, 1.3.1.104, 1.3.1.39 | cio:CEQ15_04985 | -
tRNA-guanine:queuine tRNA-ribosyltransferase | Base Q + tRNA guanine <=> tRNA queuine + Guanine | cytosol | 2.4.2.29 | psf:PSE_3210 or cben:EG339_06870 | -
Se-Adenosylselenohomocysteine hydrolase | Se-Adenosylselenohomocysteine + H2O <=> Selenohomocysteine + Adenosine | cytosol | 3.3.1.1 | cben:EG339_22745 | -
L-Serine hydro-lyase (adding homocysteine) | L-Serine + Selenohomocysteine <=> H2O + Selenocystathionine | cytosol | 4.2.1.22 | cben:EG339_23245 or cben:EG339_18710 | -
Selenocystathionine Lysteine-lyase (deaminating) | Selenocystathionine + H2O <=> NH3 + 2-Oxobutyrate + Selenocysteine | cytosol | 4.4.1.1 | cben:EG339_23540 | -
Udp Glucose Nad 6 Oxidoreductase | H2O + NAD + UDP-glucose => NADH + 4 H+ + UDPglucuronate | cytosol | - | cben:EG339_07350 | -
Alpha-D-Glucuronate:N-Acetyl-Beta-D-Galactosaminyl-(1->4)-Beta-D-Glucuronosyl-Proteoglycan 3-Beta-Glucuronosyltransferase | N-Acetyl-beta-D-galactosaminyl-(1->4)-beta-D- glucuronosylproteoglycan + UDPglucuronate <=> beta-D-Glucuronosyl-(1->3)-N-acetyl-beta-D-galactosaminyl-(1->4)- beta-D-glucuronosylproteoglycan + UDP | cytosol | 2.4.1.226 | this:HZT40_01845 or ifl:C1H71_08995 | -
UDP-glucose:ditrans,octacis-undecaprenyl-phosphate glucose phosphotransferase | (2Z,6Z,10Z,14Z,18Z,22Z,26Z,30Z,34E,38E)-3,7,11,15,19,23,27,31,35,39,43-undecamethyltetratetraconta-2,6,10,14,18,22,26,30,34,38,42-undecaen-1-yl phosphate + UDP-glucose <=> alpha-D-Glucopyranosyl-diphospho-ditrans,octacis-undecaprenol + UMP | cytosol | 2.7.8.31 | bic:LMTR13_09660 or psin:CAK95_10775 or boa:Bovatus_00228 | -
Atp:L-Selenomethione S-Adenosyltransferase | H2O + ATP + Selenomethionine <=> Se-Adenosylselenomethionine + Phosphate + PPi + H+ | cytosol | 2.5.1.6 | cben:EG339_04190 | -
Plastoquinol:oxidized-plastocyanin oxidoreductase | Plastoquinol-9 + 2 Oxidized plastocyanin <=> Plastoquinone A + 2 Reduced plastocyanin + 2 H+ | cytosol | 1.10.9.1 | aalg:AREALGSMS7_02419 | -
Plastoquinol:oxidized-plastocyanin oxidoreductase | Plastoquinol-1 + 2 Oxidized plastocyanin <=> Plastoquinone-1 + 2 H+ + 2 Reduced plastocyanin | cytosol | 1.10.9.1 | aalg:AREALGSMS7_02419 | -
Malate Oxidase | O2 + L-Malate => H2O2 + Oxaloacetate | cytosol | 1.1.3.3 | cben:EG339_09800 | -
Protein N6 Octanoyl Lysine Sulfur Sulfurtransferase | 2 S + S-Adenosyl-L-methionine + Protein N6-(octanoyl)lysine <=> Protein N6-(lipoyl)lysine + L-Methionine + H+ + 5'-Deoxyadenosine | cytosol | - | cben:EG339_12635 | -
Diphthine:ammonia ligase (ADP-forming) | Diphthine + ATP + NH3 <=> Diphthamide + ADP + Phosphate + H+ | cytosol | 6.3.1.14, 6.3.2.22 | pet:PEIBARAKI_5414 | -
CTP:tRNA cytidylyltransferase | tRNA with a 3' cytidine + CTP <=> tRNA with a 3' CC + PPi + H+ | cytosol | 2.7.7.72 | gfo:GFO_2283 | -
ATP:tRNA adenylyltransferase | tRNA with a 3' CC + ATP <=> tRNA with a 3' CCA end + PPi + H+ | cytosol | 2.7.7.72 | gfo:GFO_2283 | -
Glycodeoxycholate amidohydrolase | Glycodeoxycholate + H2O <=> Deoxycholate + Glycine | cytosol | 3.5.1.24 | adp:NCTC12871_00060 | -
Taurodeoxycholate amidohydrolase | Taurodeoxycholate + H2O <=> Taurine + Deoxycholate | cytosol | 3.5.1.24 | adp:NCTC12871_00060 | -
CDP-Diacylglycerol pyrophostatase (n-C14:0) | CDP-1,2-ditetradecanoylglycerol + H2O <=> 1,2-ditetradecanoyl-sn-glycerol 3-phosphate + CMP + H+ | cytosol | 3.6.1.26 | - | -
1-tetradecanoyl-sn-glycerol 3-phosphate O-acyltransferase (n-C14:0) | 1-tetradecanoyl-sn-glycerol 3-phosphate + H+ + Myristoyl-ACP <=> 1,2-ditetradecanoyl-sn-glycerol 3-phosphate + ACP | cytosol | 2.3.1.51 | - | -
glycerol-3-phosphate acyltransferase (C14:0) | Glycerol-3-phosphate + Myristoyl-ACP <=> 1-tetradecanoyl-sn-glycerol 3-phosphate + ACP | cytosol | 2.3.1.15 | - | -
diacylglycerol kinase (n-C14:0) | ATP + 1,2-Diacyl-sn-glycerol ditetradecanoyl <=> ADP + 1,2-ditetradecanoyl-sn-glycerol 3-phosphate | cytosol | 2.7.1.107 | - | -
DNA replication | dATP + 0.5 dCTP + TTP + 0.5 dGTP + 4 ATP + H2O => DNA replication + 4 ADP + 4 Phosphate + PPi | cytosol | - | - | -
RNA transcription | 0.5 CTP + 0.5 UTP + 2 ATP + 0.5 GTP + H2O => RNA transcription + 2 ADP + 2 Phosphate + PPi | cytosol | - | - | -
CDP-Diacylglycerol pyrophostatase (n-C16:0) | CDP-1,2-dihexadecanoylglycerol + H2O <=> 1,2-dihexadecanoyl-sn-glycerol 3-phosphate + CMP + H+ | cytosol | 3.6.1.26 | - | -
diacylglycerol kinase (n-C16:0) | 1,2-Diacyl-sn-glycerol dihexadecanoyl + ATP <=> ADP + 1,2-dihexadecanoyl-sn-glycerol 3-phosphate | cytosol | 2.7.1.107 | - | -
palmitoyl-1-acylglycerol-3-phosphate O-acyltransferase | Palmitoyl-CoA + 1-hexadecanoyl-sn-glycerol 3-phosphate <=> CoA + 1,2-dihexadecanoyl-sn-glycerol 3-phosphate | cytosol | 2.3.1.51 | - | -
Sodium Pump | 2 K+ [extracellular] + 3 Na+ [extracellular] + H2O [extracellular] + ATP [cytosol] <=> 2 K+ [cytosol] + 3 Na+ [cytosol] + ADP [cytosol] + Phosphate [cytosol] + H+ [cytosol] | several | 3.6.3.9, 7.2.2.l | - | -
myristoyl-UDP-glucosyltransferase (monoglucosyl) | 1,2-Diacyl-sn-glycerol ditetradecanoyl + UDP-glucose <=> UDP + Monoglucosyl-1,2 dimyristoylglycerol | cytosol | - | - | -
myristoyl-UDP-glucosyltransferase (diglucosyl) | Monoglucosyl-1,2 dimyristoylglycerol + UDP-glucose <=> Diglucosyl-1,2 dimyristoylglycerol + UDP | cytosol | - | - | -
Lipid composition | 0.005 Phosphatidylglycerol dioctadecanoyl + 0.005 Phosphatidylglycerophosphate ditetradecanoyl + 0.005 Phosphatidylglycerophosphate dihexadecanoyl + 0.005 Diglucosyl-1,2 dipalmitoylglycerol + 0.005 Diglucosyl-1,2 dimyristoylglycerol + 0.005 Monoglucosyl-1,2 dipalmitoylglycerol + 0.005 Monoglucosyl-1,2 dimyristoylglycerol => Lipid | cytosol | - | - | -
palmitoyl-UDP-glucosyltransferase (monoglucosyl) | UDP-glucose + 1,2-Diacyl-sn-glycerol dihexadecanoyl <=> UDP + Monoglucosyl-1,2 dipalmitoylglycerol | cytosol | - | - | -
palmitoyl-UDP-glucosyltransferase (diglucosyl) | Monoglucosyl-1,2 dipalmitoylglycerol + UDP-glucose <=> Diglucosyl-1,2 dipalmitoylglycerol + UDP | cytosol | - | - | -
Palmitoyl-CoA desaturase (n-C16:0CoA -> n-C16:1CoA) | NADPH + O2 + 2 H+ + Palmitoyl-CoA <=> 2 H2O + NADP + Hexadecenoyl-CoA | cytosol | - | - | -
Fatty acid oxidation (double bond on even num. carbon), peroxisomal | Hexadecenoyl-CoA + 7 H2O + 7 NAD + NADPH + 7 O2 + 7 CoA <=> 7 NADH + NADP + 8 Acetyl-CoA + 7 H2O2 + 7 H+ | cytosol | - | - | -
acetyl-CoA:phosphinothricin N-acetyltransferase | L-2-Amino-4-(hydroxymethylphosphinyl)butanoate + Acetyl-CoA <=> N-Acetylphinothricin + CoA + H+ | cytosol | 2.3.1.183 | vsp:VS_1280 or vch:VCA0387 or vct:JV59_32675 or sma:SAVERM_3695 | -
Acetyl-Coa Carboxylase (Biotin-Dependent) | Acetyl-CoA + Carboxybiotin-carboxyl-carrier protein <=> Malonyl-CoA + Holo-[carboxylase] | cytosol | 6.4.1.2 | cben:EG339_03475 or cben:EG339_05840 | -
B-Ketoacyl Synthetase (Octadecanoate) | 16 NADPH + Acetyl-CoA + 23 H+ + 8 Malonyl-CoA => ocdca + 7 H2O + 16 NADP + 9 CoA + 8 CO2 | cytosol | - | - | -
Phospholipase A1 (phosphatidate, n-C18:0) (periplasm) | 1,2-dioctadecanoyl-sn-glycerol 3-phosphate + H2O <=> 2-octadecanoyl-sn-glycerol 3-phosphate + H+ + ocdca | cytosol | 3.1.1.32 | - | -
Lysophospholipase L2 (2-acylglycerophosphotidate, n-C18:0) | H2O + 2-octadecanoyl-sn-glycerol 3-phosphate <=> 2 H+ + Glycerol-3-phosphate + ocdca | cytosol | 3.1.1.5 | - | -
Phosphatidylglycerol synthase (n-C14:0) | Glycerol-3-phosphate + CDP-1,2-ditetradecanoylglycerol <=> Phosphatidylglycerophosphate ditetradecanoyl + CMP | cytosol | 2.7.8.5 | - | -
Phosphatidylglycerol synthase (n-C16:0) | Glycerol-3-phosphate + CDP-1,2-dihexadecanoylglycerol <=> Phosphatidylglycerophosphate dihexadecanoyl + CMP | cytosol | 2.7.8.5 | - | -
Glycerol-3-Phosphate: Acyl-Coa Acyltransferase (16:0) | H+ + Glycerol-3-phosphate + Palmitoyl-CoA <=> 1-hexadecanoyl-sn-glycerol 3-phosphate + CoA | cytosol | 2.3.1.15 | - | -
B-Ketoacyl Synthetase (Palmitate, N-C16:0) | 14 NADPH + Acetyl-CoA + 20 H+ + 7 Malonyl-CoA => 6 H2O + 14 NADP + 8 CoA + 7 CO2 + Palmitate | cytosol | - | - | -
biotin carboxylase | H2CO3 + Holo-[carboxylase] + ATP <=> Carboxybiotin-carboxyl-carrier protein + ADP + Phosphate + H+ | cytosol | 6.3.4.14 | cben:EG339_03425 | -
Cofactor Pool | 0.005 BIOT + 0.005 PAN + 0.005 Pyridoxol + 0.005 Folate + 0.005 Nicotinamide + 0.005 ABEE + 0.005 Riboflavin + 0.005 Thiamin + 0.005 Co2+ + 0.005 Mn2+ + 0.005 Mg + 0.005 Na+ + 0.005 Ca2+ + 0.005 Fe2+ + 0.005 K+ + 0.005 Cl- + 0.005 Acetyl-CoA + 0.0005 CoA + 0.0005 FAD + 0.005 NAD + 0.005 NADH + 0.005 NADP + 0.005 NADPH + 0.005 ATP + 0.005 ADP + 0.5 Phosphate + 0.005 PPi + 0.005 GTP + 0.005 GDP => Cofactor Pool | cytosol | - | - | -
Hydrogen selenide:NADP+ oxidoreductase | 3 H2O + 3 NADPH + Selenide <=> 3 NADP + 10 H+ + Selenite | cytosol | 1.8.1.2 | - | -
rxn40643_c | 3 Reduced-flavodoxins + 4 O2 + 2 L-Arginine + 4 H+ <=> 3 Oxidized-flavodoxins + 4 H2O + 2 Citrulline + 2 NO | cytosol | 1.14.14.47 | - | -
cardiolipin synthase (periplasmic, n-C18:0) | 2 Phosphatidylglycerol dioctadecanoyl <=> cardiolipin tetraoctadecanoyl + Glycerol | cytosol | - | - | -
cardiolipin hydrolase (periplasm, n-C18:0) | cardiolipin tetraoctadecanoyl + H2O <=> 1,2-dioctadecanoyl-sn-glycerol 3-phosphate + Phosphatidylglycerol dioctadecanoyl | cytosol | - | - | -